MapMan bin: Protein modification > protein folding and quality control > RAC ribosome-associated chaperone complex
Species: Chondrus crispus
Database: MapMan bin assignment (Mercator4 X4, Ensembl Plants 39)
Identifier: 18.13.4
Parent bin: Protein modification > protein folding and quality control
Child terms with annotated genes: Protein modification > protein folding and quality control > RAC ribosome-associated chaperone complex > ZRF Hsp40-chaperone component (1)

Protein modification > protein folding and quality control > RAC ribosome-associated chaperone complex > ZRF Hsp40-chaperone component (1):
CHC_T00004270001
